10089 (GEMsforTrophicLevels): Arginine and proline metabolism
Organism: Mus caroli
100 reactions and 62 genes.

- citrulline + H+ + Pi <=> carbamoyl-phosphate + ornithine in the mitochondria. HMR_3809 (EC 2.1.3.3), encoded by Otc [MGP_CAROLIEiJ_G0032932]. PMID 12788037, 893420.
- AKG + ornithine <=> glutamate + L-glutamate 5-semialdehyde in the mitochondria. HMR_3807 (EC 2.6.1.13), encoded by Oat [MGP_CAROLIEiJ_G0030577]. PMID 11465067, 3816496, 6819292.
- glutamate + 2 H+ + NADH <=> H2O + L-glutamate 5-semialdehyde + NAD+ in the mitochondria. HMR_3806 (EC 1.5.1.12), encoded by Aldh4a1 [MGP_CAROLIEiJ_G0026716]. PMID 1286669, 2211729.
- 1-pyrroline-5-carboxylate + H+ + H2O <=> L-glutamate 5-semialdehyde in the mitochondria. HMR_3820 (EC 1.5.1.12), encoded by Aldh4a1 [MGP_CAROLIEiJ_G0026716]. PMID 1286669, 2211729, 8621661.
- ATP + glutamate => ADP + glutamyl-5-phosphate in the mitochondria. HMR_3895 (EC 2.7.2.11), encoded by Aldh18a1 [MGP_CAROLIEiJ_G0022940]. PMID 10736367, 8761662.
- glutamyl-5-phosphate + H+ + NADPH => L-glutamate 5-semialdehyde + NADP+ + Pi in the mitochondria. HMR_3897 (EC 1.2.1.41), encoded by Aldh18a1 [MGP_CAROLIEiJ_G0022940]. PMID 10736367, 8761662.
- acetyl-CoA + glutamate => CoA + H+ + N-acetyl-L-glutamate in the mitochondria. HMR_8416, encoded by Nags [MGP_CAROLIEiJ_G0017239].
- arginine + H2O => ornithine + urea in the cytosol. HMR_3816 (EC 3.5.3.1), encoded by Arg1 [MGP_CAROLIEiJ_G0015192] or Arg2 [MGP_CAROLIEiJ_G0017887]. PMID 12055339, 3583682, 743206, 9144563.
- H+ + ornithine => CO2 + putrescine in the cytosol. HMR_4212 (EC 4.1.1.17), encoded by Odc1 [MGP_CAROLIEiJ_G0017637]. PMID 10623504, 15670771, 6853503, 8608396.
- putrescine + S-adenosylmethioninamine => 5-methylthioadenosine + H+ + spermidine in the cytosol. HMR_4075 (EC 2.5.1.16), encoded by Srm [MGP_CAROLIEiJ_G0026803]. PMID 2730590, 3109311.
- 5-methylthioadenosine + Pi => adenine + methylthioribose-1p in the cytosol. HMR_5384 (EC 2.4.2.28), encoded by Mtap [MGP_CAROLIEiJ_G0026155]. PMID 1903946, 415762, 5378381, 7732755.
- S-adenosylmethioninamine + spermidine => 5-methylthioadenosine + H+ + spermine in the cytosol. HMR_4077 (EC 2.5.1.16, 2.5.1.22), encoded by Srm [MGP_CAROLIEiJ_G0026803] or MGP_CAROLIEiJ_G0033523. PMID 2730590, 3109311.
- CoA + H+ + N1-acetylspermine <=> acetyl-CoA + spermine in the cytosol. HMR_6929 (EC 2.3.1.57), encoded by Sat2 [MGP_CAROLIEiJ_G0016577] or Sat1 [MGP_CAROLIEiJ_G0033516]. PMID 10978316.
- CoA + H+ + N1-acetylspermidine <=> acetyl-CoA + spermidine in the cytosol. HMR_6938 (EC 2.3.1.57), encoded by Sat2 [MGP_CAROLIEiJ_G0016577] or Sat1 [MGP_CAROLIEiJ_G0033516]. PMID 10978316.
- CoA + H+ + N8-acetylspermidine <=> acetyl-CoA + spermidine in the cytosol. HMR_6940, no gene assigned.
- CoA + H+ + N1,N12-diacetylspermine <=> acetyl-CoA + N1-acetylspermine in the cytosol. HMR_6956, no gene assigned.
- CoA + H+ + N1,N8-diacetylspermidine <=> acetyl-CoA + N1-acetylspermidine in the cytosol. HMR_6960, no gene assigned.
- acetyl-CoA + putrescine => CoA + H+ + N-acetylputrescine in the cytosol. HMR_8603 (EC 2.3.1.57), encoded by Sat2 [MGP_CAROLIEiJ_G0016577] or Sat1 [MGP_CAROLIEiJ_G0033516].
- H2O + N-acetylputrescine + O2 => H+ + H2O2 + N4-acetylaminobutanal + NH3 in the cytosol. HMR_8604 (EC 1.4.3.4), encoded by Aoc2 [MGP_CAROLIEiJ_G0017212] or Aoc3 [MGP_CAROLIEiJ_G0017213] or LOC110296626 [MGP_CAROLIEiJ_G0028358] or LOC110296761 [MGP_CAROLIEiJ_G0028359] or LOC110296945 [MGP_CAROLIEiJ_G0028360] or LOC110297026 [MGP_CAROLIEiJ_G0028361] or LOC110286552 [MGP_CAROLIEiJ_G0032949] or MGP_CAROLIEiJ_G0032950.
- H2O + N4-acetylaminobutanal + NAD+ => 4-acetamidobutanoate + 2 H+ + NADH in the cytosol. HMR_8605 (EC 1.2.1.3), encoded by Aldh9a1 [MGP_CAROLIEiJ_G0014824] or Aldh3a2 [MGP_CAROLIEiJ_G0016473] or Aldh7a1 [MGP_CAROLIEiJ_G0022285] or Aldh1b1 [MGP_CAROLIEiJ_G0025975] or MGP_CAROLIEiJ_G0027688.
- H2O + N1-acetylspermidine + O2 => acetamidopropanal + H2O2 + putrescine in the cytosol. HMR_6961 (EC 1.5.3.13, 1.5.3.16), encoded by Smox [MGP_CAROLIEiJ_G0024329] or Paox [MGP_CAROLIEiJ_G0030632]. PMID 11454677, 9359869.
- H2O + O2 + putrescine => 4-aminobutanal + H+ + H2O2 + NH3 in the cytosol. HMR_8606 (EC 1.4.3.22), encoded by Aoc2 [MGP_CAROLIEiJ_G0017212] or LOC110296626 [MGP_CAROLIEiJ_G0028358] or LOC110296761 [MGP_CAROLIEiJ_G0028359] or LOC110296945 [MGP_CAROLIEiJ_G0028360] or LOC110297026 [MGP_CAROLIEiJ_G0028361].
- H2O + N1-acetylspermine + O2 => acetamidopropanal + H2O2 + spermidine in the cytosol. HMR_6958 (EC 1.5.3.13, 1.5.3.16), encoded by Smox [MGP_CAROLIEiJ_G0024329] or Paox [MGP_CAROLIEiJ_G0030632]. PMID 11454677, 9359869.
- H2O + O2 + spermidine => H+ + H2O2 + NH3 + spermidine monoaldehyde 1 in the cytosol. HMR_6941 (EC 1.4.3.6, 1.4.3.21, 1.4.3.22), encoded by Aoc2 [MGP_CAROLIEiJ_G0017212] or Aoc3 [MGP_CAROLIEiJ_G0017213] or LOC110296626 [MGP_CAROLIEiJ_G0028358] or LOC110296761 [MGP_CAROLIEiJ_G0028359] or LOC110296945 [MGP_CAROLIEiJ_G0028360] or LOC110297026 [MGP_CAROLIEiJ_G0028361]. PMID 10047787, 7040832.
- H2O + O2 + spermidine monoaldehyde 1 => H+ + H2O2 + NH3 + spermidine dialdehyde in the cytosol. HMR_6947 (EC 1.4.3.6, 1.4.3.21, 1.4.3.22), encoded by Aoc2 [MGP_CAROLIEiJ_G0017212] or Aoc3 [MGP_CAROLIEiJ_G0017213] or LOC110296626 [MGP_CAROLIEiJ_G0028358] or LOC110296761 [MGP_CAROLIEiJ_G0028359] or LOC110296945 [MGP_CAROLIEiJ_G0028360] or LOC110297026 [MGP_CAROLIEiJ_G0028361]. PMID 7040832, 10047787.
- H2O + NAD+ + spermidine monoaldehyde 1 => 2 H+ + NADH + putreanine in the cytosol. HMR_6953 (EC 1.2.1.-), encoded by Aldh8a1 [MGP_CAROLIEiJ_G0015164] or Far2 [MGP_CAROLIEiJ_G0029069] or MGP_CAROLIEiJ_G0030342. PMID 7040832, 10047787.
- H2O + O2 + spermidine => H+ + H2O2 + NH3 + spermidine monoaldehyde 2 in the cytosol. HMR_6944 (EC 1.4.3.6, 1.4.3.21, 1.4.3.22), encoded by Aoc2 [MGP_CAROLIEiJ_G0017212] or Aoc3 [MGP_CAROLIEiJ_G0017213] or LOC110296626 [MGP_CAROLIEiJ_G0028358] or LOC110296761 [MGP_CAROLIEiJ_G0028359] or LOC110296945 [MGP_CAROLIEiJ_G0028360] or LOC110297026 [MGP_CAROLIEiJ_G0028361]. PMID 7040832, 10047787.
- H2O + O2 + spermidine monoaldehyde 2 => H+ + H2O2 + NH3 + spermidine dialdehyde in the cytosol. HMR_6950 (EC 1.4.3.6, 1.4.3.21, 1.4.3.22), encoded by Aoc2 [MGP_CAROLIEiJ_G0017212] or Aoc3 [MGP_CAROLIEiJ_G0017213] or LOC110296626 [MGP_CAROLIEiJ_G0028358] or LOC110296761 [MGP_CAROLIEiJ_G0028359] or LOC110296945 [MGP_CAROLIEiJ_G0028360] or LOC110297026 [MGP_CAROLIEiJ_G0028361]. PMID 10047787, 7040832.
- H2O + NAD+ + spermidine monoaldehyde 2 => 2 H+ + isoputreanine + NADH in the cytosol. HMR_6954 (EC 1.2.1.-), encoded by Aldh8a1 [MGP_CAROLIEiJ_G0015164] or Far2 [MGP_CAROLIEiJ_G0029069] or MGP_CAROLIEiJ_G0030342. PMID 7040832, 10047787.
- dehydrospermidine + H+ + NADH <=> NAD+ + spermidine in the cytosol. HMR_6965 (EC 2.5.1.46), encoded by Dhps [MGP_CAROLIEiJ_G0031329]. PMID 9188485.
- 1,3-diaminopropane + deoxyhypusine <=> lysine + spermidine in the cytosol. HMR_6967 (EC 2.5.1.46), encoded by Dhps [MGP_CAROLIEiJ_G0031329]. PMID 9188485.
- H2O + O2 + spermine => H+ + H2O2 + NH3 + spermine monoaldehyde in the cytosol. HMR_6931 (EC 1.4.3.6, 1.4.3.21, 1.4.3.22), encoded by Aoc2 [MGP_CAROLIEiJ_G0017212] or Aoc3 [MGP_CAROLIEiJ_G0017213] or LOC110296626 [MGP_CAROLIEiJ_G0028358] or LOC110296761 [MGP_CAROLIEiJ_G0028359] or LOC110296945 [MGP_CAROLIEiJ_G0028360] or LOC110297026 [MGP_CAROLIEiJ_G0028361]. PMID 7040832, 10047787.
- H2O + O2 + spermine monoaldehyde => H+ + H2O2 + NH3 + spermine dialdehyde in the cytosol. HMR_6934 (EC 1.4.3.6, 1.4.3.21, 1.4.3.22), encoded by Aoc2 [MGP_CAROLIEiJ_G0017212] or Aoc3 [MGP_CAROLIEiJ_G0017213] or LOC110296626 [MGP_CAROLIEiJ_G0028358] or LOC110296761 [MGP_CAROLIEiJ_G0028359] or LOC110296945 [MGP_CAROLIEiJ_G0028360] or LOC110297026 [MGP_CAROLIEiJ_G0028361]. PMID 10047787, 7040832.
- 2 H+ + NADH + spermic acid 1 <=> H2O + NAD+ + spermine monoaldehyde in the cytosol. HMR_6973 (EC 1.2.1.-), encoded by Aldh8a1 [MGP_CAROLIEiJ_G0015164] or Far2 [MGP_CAROLIEiJ_G0029069] or MGP_CAROLIEiJ_G0030342. PMID 10047787, 7040832.
- H2O + N-acetylornithine <=> acetate + ornithine in the cytosol. HMR_8425 (EC 3.5.1.14), encoded by Acy1 [MGP_CAROLIEiJ_G0032620].
- arginine + H2O => citrulline + H+ + NH3 in the cytosol. HMR_3832 (EC 3.5.3.6), no gene assigned.
- CO2 + H2O => H+ + HCO3- in the mitochondria. HMR_3956 (EC 4.2.1.1), encoded by Ca5a [MGP_CAROLIEiJ_G0031654] or Ca5b [MGP_CAROLIEiJ_G0033556].
- H+ + SAM => CO2 + S-adenosylmethioninamine in the cytosol. HMR_4073 (EC 4.1.1.50), encoded by MGP_CAROLIEiJ_G0015256. PMID 1764068.
- arginine + H+ + NADPH + O2 <=> H2O + N-(omega)-hydroxyarginine + NADP+ in the cytosol. HMR_4190 (EC 1.14.13.39), encoded by Nos2 [MGP_CAROLIEiJ_G0016818] or Nos3 [MGP_CAROLIEiJ_G0027006] or Nos1 [MGP_CAROLIEiJ_G0027646]. PMID 11125020, 7515853.
- 2 N-(omega)-hydroxyarginine + NADPH + 2 O2 => 2 citrulline + H+ + 2 H2O + NADP+ + 2 NO in the cytosol. HMR_3993 (EC 1.14.13.39), encoded by Nos2 [MGP_CAROLIEiJ_G0016818] or Nos3 [MGP_CAROLIEiJ_G0027006] or Nos1 [MGP_CAROLIEiJ_G0027646].
- arginine + H+ => agmatine + CO2 in the mitochondria. HMR_4191 (EC 4.1.1.19), encoded by Azin2 [MGP_CAROLIEiJ_G0026506]. PMID 10800966, 14738999.
- agmatine + H2O => putrescine + urea in the mitochondria. HMR_4424 (EC 3.5.3.11), encoded by MGP_CAROLIEiJ_G0026752. PMID 11804860, 14648699.
- H+ + ornithine => CO2 + putrescine in the extracellular. L-Ornithine Carboxy-Lyase (Putrescine-Forming) (EC 4.1.1.17), encoded by Odc1 [MGP_CAROLIEiJ_G0017637]. PMID 10623504, 15670771, 6853503, 8608396.
- H2O + O2 + putrescine => 4-aminobutanal + H+ + H2O2 + NH3 in the extracellular. HMR_4423 (EC 1.4.3.10, 1.4.3.6), encoded by Aoc2 [MGP_CAROLIEiJ_G0017212] or Aoc3 [MGP_CAROLIEiJ_G0017213] or LOC110296626 [MGP_CAROLIEiJ_G0028358] or LOC110296761 [MGP_CAROLIEiJ_G0028359] or LOC110296945 [MGP_CAROLIEiJ_G0028360] or LOC110297026 [MGP_CAROLIEiJ_G0028361]. PMID 12072962, 15795708, 17006978, 6403048.
- creatine + H+ + SAH <=> guanidinoacetate + SAM in the cytosol. HMR_4583 (EC 2.1.1.2), encoded by Gamt [MGP_CAROLIEiJ_G0015573]. PMID 11165387, 12969151, 13192118, 15465786, 8547310.
- H2O + O2 + spermine => H+ + H2O2 + NH3 + spermine monoaldehyde in the extracellular. HMR_6932 (EC 1.4.3.6, 1.4.3.21, 1.4.3.22), encoded by Aoc2 [MGP_CAROLIEiJ_G0017212] or Aoc3 [MGP_CAROLIEiJ_G0017213] or LOC110296626 [MGP_CAROLIEiJ_G0028358] or LOC110296761 [MGP_CAROLIEiJ_G0028359] or LOC110296945 [MGP_CAROLIEiJ_G0028360] or LOC110297026 [MGP_CAROLIEiJ_G0028361]. PMID 7040832, 10047787.
- H2O + O2 + spermine monoaldehyde => H+ + H2O2 + NH3 + spermine dialdehyde in the extracellular. HMR_6935 (EC 1.4.3.6, 1.4.3.21, 1.4.3.22), encoded by Aoc2 [MGP_CAROLIEiJ_G0017212] or Aoc3 [MGP_CAROLIEiJ_G0017213] or LOC110296626 [MGP_CAROLIEiJ_G0028358] or LOC110296761 [MGP_CAROLIEiJ_G0028359] or LOC110296945 [MGP_CAROLIEiJ_G0028360] or LOC110297026 [MGP_CAROLIEiJ_G0028361]. PMID 10047787, 7040832.
- H2O + O2 + spermidine => H+ + H2O2 + NH3 + spermidine monoaldehyde 1 in the extracellular. HMR_6942 (EC 1.4.3.6, 1.4.3.21, 1.4.3.22), encoded by Aoc2 [MGP_CAROLIEiJ_G0017212] or Aoc3 [MGP_CAROLIEiJ_G0017213] or LOC110296626 [MGP_CAROLIEiJ_G0028358] or LOC110296761 [MGP_CAROLIEiJ_G0028359] or LOC110296945 [MGP_CAROLIEiJ_G0028360] or LOC110297026 [MGP_CAROLIEiJ_G0028361]. PMID 10047787, 7040832.
- H2O + O2 + spermidine monoaldehyde 1 => H+ + H2O2 + NH3 + spermidine dialdehyde in the extracellular. HMR_6948 (EC 1.4.3.6, 1.4.3.21, 1.4.3.22), encoded by Aoc2 [MGP_CAROLIEiJ_G0017212] or Aoc3 [MGP_CAROLIEiJ_G0017213] or LOC110296626 [MGP_CAROLIEiJ_G0028358] or LOC110296761 [MGP_CAROLIEiJ_G0028359] or LOC110296945 [MGP_CAROLIEiJ_G0028360] or LOC110297026 [MGP_CAROLIEiJ_G0028361]. PMID 7040832, 10047787.
- H2O + O2 + spermidine => H+ + H2O2 + NH3 + spermidine monoaldehyde 2 in the extracellular. HMR_6945 (EC 1.4.3.6, 1.4.3.21, 1.4.3.22), encoded by Aoc2 [MGP_CAROLIEiJ_G0017212] or Aoc3 [MGP_CAROLIEiJ_G0017213] or LOC110296626 [MGP_CAROLIEiJ_G0028358] or LOC110296761 [MGP_CAROLIEiJ_G0028359] or LOC110296945 [MGP_CAROLIEiJ_G0028360] or LOC110297026 [MGP_CAROLIEiJ_G0028361]. PMID 7040832, 10047787.
- H2O + O2 + spermidine monoaldehyde 2 => H+ + H2O2 + NH3 + spermidine dialdehyde in the extracellular. HMR_6951 (EC 1.4.3.6, 1.4.3.21, 1.4.3.22), encoded by Aoc2 [MGP_CAROLIEiJ_G0017212] or Aoc3 [MGP_CAROLIEiJ_G0017213] or LOC110296626 [MGP_CAROLIEiJ_G0028358] or LOC110296761 [MGP_CAROLIEiJ_G0028359] or LOC110296945 [MGP_CAROLIEiJ_G0028360] or LOC110297026 [MGP_CAROLIEiJ_G0028361]. PMID 10047787, 7040832.
- 1-pyrroline + H2O <=> 4-aminobutanal in the mitochondria. HMR_6955 (EC 2.6.1.82), no gene assigned. PMID 7040832, 10047787.
- 4-aminobutanal + H2O + NADP+ => 4-aminobutyrate + 2 H+ + NADPH in the mitochondria. HMR_4605 (EC 1.2.1.3), encoded by Aldh9a1 [MGP_CAROLIEiJ_G0014824] or Aldh3a2 [MGP_CAROLIEiJ_G0016473] or Aldh7a1 [MGP_CAROLIEiJ_G0022285] or Aldh1b1 [MGP_CAROLIEiJ_G0025975] or MGP_CAROLIEiJ_G0027688. PMID 10467734, 11790142, 4817964, 8155713, 8645224, 8786138.
- CoA + H+ + N1,N12-diacetylspermine <=> acetyl-CoA + N1-acetylspermine in the peroxisome. HMR_6957, no gene assigned.
- CoA + H+ + N1-acetylspermine <=> acetyl-CoA + spermine in the peroxisome. HMR_6930 (EC 2.3.1.57), encoded by Sat2 [MGP_CAROLIEiJ_G0016577] or Sat1 [MGP_CAROLIEiJ_G0033516]. PMID 10978316.
- CoA + H+ + N1-acetylspermidine <=> acetyl-CoA + spermidine in the peroxisome. HMR_6939 (EC 2.3.1.57), encoded by Sat2 [MGP_CAROLIEiJ_G0016577] or Sat1 [MGP_CAROLIEiJ_G0033516]. PMID 10978316.
- H2O + O2 + spermidine => H+ + H2O2 + NH3 + spermidine monoaldehyde 1 in the peroxisome. HMR_6943 (EC 1.4.3.6, 1.4.3.21, 1.4.3.22), encoded by Aoc2 [MGP_CAROLIEiJ_G0017212] or Aoc3 [MGP_CAROLIEiJ_G0017213] or LOC110296626 [MGP_CAROLIEiJ_G0028358] or LOC110296761 [MGP_CAROLIEiJ_G0028359] or LOC110296945 [MGP_CAROLIEiJ_G0028360] or LOC110297026 [MGP_CAROLIEiJ_G0028361]. PMID 10047787, 7040832.
- H2O + O2 + spermidine monoaldehyde 1 => H+ + H2O2 + NH3 + spermidine dialdehyde in the peroxisome. HMR_6949 (EC 1.4.3.6, 1.4.3.21, 1.4.3.22), encoded by Aoc2 [MGP_CAROLIEiJ_G0017212] or Aoc3 [MGP_CAROLIEiJ_G0017213] or LOC110296626 [MGP_CAROLIEiJ_G0028358] or LOC110296761 [MGP_CAROLIEiJ_G0028359] or LOC110296945 [MGP_CAROLIEiJ_G0028360] or LOC110297026 [MGP_CAROLIEiJ_G0028361]. PMID 7040832, 10047787.
- H2O + O2 + spermidine => H+ + H2O2 + NH3 + spermidine monoaldehyde 2 in the peroxisome. HMR_6946 (EC 1.4.3.6, 1.4.3.21, 1.4.3.22), encoded by Aoc2 [MGP_CAROLIEiJ_G0017212] or Aoc3 [MGP_CAROLIEiJ_G0017213] or LOC110296626 [MGP_CAROLIEiJ_G0028358] or LOC110296761 [MGP_CAROLIEiJ_G0028359] or LOC110296945 [MGP_CAROLIEiJ_G0028360] or LOC110297026 [MGP_CAROLIEiJ_G0028361]. PMID 7040832, 10047787.
- H2O + O2 + spermidine monoaldehyde 2 => H+ + H2O2 + NH3 + spermidine dialdehyde in the peroxisome. HMR_6952 (EC 1.4.3.6, 1.4.3.21, 1.4.3.22), encoded by Aoc2 [MGP_CAROLIEiJ_G0017212] or Aoc3 [MGP_CAROLIEiJ_G0017213] or LOC110296626 [MGP_CAROLIEiJ_G0028358] or LOC110296761 [MGP_CAROLIEiJ_G0028359] or LOC110296945 [MGP_CAROLIEiJ_G0028360] or LOC110297026 [MGP_CAROLIEiJ_G0028361]. PMID 10047787, 7040832.
- H2O + O2 + spermine => H+ + H2O2 + NH3 + spermine monoaldehyde in the peroxisome. HMR_6933 (EC 1.4.3.6, 1.4.3.21, 1.4.3.22), encoded by Aoc2 [MGP_CAROLIEiJ_G0017212] or Aoc3 [MGP_CAROLIEiJ_G0017213] or LOC110296626 [MGP_CAROLIEiJ_G0028358] or LOC110296761 [MGP_CAROLIEiJ_G0028359] or LOC110296945 [MGP_CAROLIEiJ_G0028360] or LOC110297026 [MGP_CAROLIEiJ_G0028361]. PMID 7040832, 10047787.
- H2O + O2 + spermine monoaldehyde => H+ + H2O2 + NH3 + spermine dialdehyde in the peroxisome. HMR_6936 (EC 1.4.3.6, 1.4.3.21, 1.4.3.22), encoded by Aoc2 [MGP_CAROLIEiJ_G0017212] or Aoc3 [MGP_CAROLIEiJ_G0017213] or LOC110296626 [MGP_CAROLIEiJ_G0028358] or LOC110296761 [MGP_CAROLIEiJ_G0028359] or LOC110296945 [MGP_CAROLIEiJ_G0028360] or LOC110297026 [MGP_CAROLIEiJ_G0028361]. PMID 10047787, 7040832.
- H2O + N1-acetylspermine + O2 => acetamidopropanal + H2O2 + spermidine in the peroxisome. HMR_6959 (EC 1.5.3.13, 1.5.3.16), encoded by Smox [MGP_CAROLIEiJ_G0024329] or Paox [MGP_CAROLIEiJ_G0030632]. PMID 11454677, 9359869.
- H2O + N1,N12-diacetylspermine + O2 => acetamidopropanal + H2O2 + N1-acetylspermidine in the cytosol. HMR_6963 (EC 1.5.3.13, 1.5.3.16), encoded by Smox [MGP_CAROLIEiJ_G0024329] or Paox [MGP_CAROLIEiJ_G0030632]. PMID 11454677, 9359869.
- H2O + N1,N12-diacetylspermine + O2 => acetamidopropanal + H2O2 + N1-acetylspermidine in the peroxisome. HMR_6964 (EC 1.5.3.13, 1.5.3.16), encoded by Smox [MGP_CAROLIEiJ_G0024329] or Paox [MGP_CAROLIEiJ_G0030632]. PMID 11454677, 9359869.
- H2O + N1-acetylspermidine + O2 => acetamidopropanal + H2O2 + putrescine in the peroxisome. HMR_6962 (EC 1.5.3.13, 1.5.3.16), encoded by Smox [MGP_CAROLIEiJ_G0024329] or Paox [MGP_CAROLIEiJ_G0030632]. PMID 11454677, 9359869.
- 1,3-diaminopropane + 1-pyrroline <=> dehydrospermidine in the cytosol. HMR_6966 (EC 2.5.1.46), encoded by Dhps [MGP_CAROLIEiJ_G0031329]. PMID 9188485.
- arginine + H2O => ornithine + urea in the mitochondria. HMR_8426 (EC 3.5.3.1), encoded by Arg1 [MGP_CAROLIEiJ_G0015192] or Arg2 [MGP_CAROLIEiJ_G0017887].
- ADP + creatine-phosphate + H+ <=> ATP + creatine in the mitochondria. HMR_8427 (EC 2.7.3.2), encoded by Ckb [MGP_CAROLIEiJ_G0018136] or Ckmt2 [MGP_CAROLIEiJ_G0018765] or MGP_CAROLIEiJ_G0024189 or Ckm [MGP_CAROLIEiJ_G0029289].
- creatine-phosphate => creatinine + Pi in the cytosol. HMR_8431, no gene assigned.
- FAD + sarcosine + THF => 5,10-methylene-THF + FADH2 + glycine in the mitochondria. HMR_8432 (EC 1.5.8.3), encoded by Sardh [MGP_CAROLIEiJ_G0023340].
- D-proline + O2 => 1-pyrroline-2-carboxylate + H+ + H2O2 in the cytosol. HMR_8608 (EC 1.4.3.3), encoded by Dao [MGP_CAROLIEiJ_G0027586].
- 2,3-diketo-5-methylthiopentyl-1-phosphate + H2O + O2 => 4-methylthio-2-oxobutanoic acid + formate + 2 H+ + Pi in the cytosol. 2, 3-Diketo-5-Methylthio-1-Phosphopentane Degradation Reaction, no gene assigned. PMID 2543672.
- 4-methylthio-2-oxobutanoic acid + glutamine + 2 H+ => glutamate + methionine in the cytosol. HMR_8607, no gene assigned.
- O2 + D-proline => H+ + H2O2 + 1-pyrroline-2-carboxylate in the peroxisome. D-Proline Oxidase, Perixosomal (EC 1.4.3.3), encoded by Dao [MGP_CAROLIEiJ_G0027586]. PMID 16141519.
- H2O + NAD+ + N4-acetylaminobutanal => 2 H+ + NADH + 4-acetamidobutanoate in the mitochondria. N4-Acetylaminobutanal:NAD+ Oxidoreductase, Mitochondrial (EC 1.5.1.12), encoded by Aldh1b1 [MGP_CAROLIEiJ_G0025975] or Aldh4a1 [MGP_CAROLIEiJ_G0026716] or MGP_CAROLIEiJ_G0027688.
- O2 + AKG + proline => CO2 + succinate + trans-4-hydroxy-L-proline in the endoplasmic reticulum. L-Proline, 2-Oxoglutarate:Oxygen Oxidoreductase (4-Hydroxylating), Endoplasmatic Reticulum (EC 1.14.11.2), encoded by (P4ha1 [MGP_CAROLIEiJ_G0015342] and P4hb [MGP_CAROLIEiJ_G0017527]) or (P4ha2 [MGP_CAROLIEiJ_G0016353] and P4hb [MGP_CAROLIEiJ_G0017527]). PMID 12714038, 2543975, 3034602.
- arginine + 2 NADPH + 2 O2 => citrulline + 2 H2O + 2 NADP+ + NO in the cytosol. L-Arginine, NADPH:Oxygen Oxidoreductase (Nitric-Oxide-Forming) (EC 1.14.13.39), encoded by Nos2 [MGP_CAROLIEiJ_G0016818] or Nos3 [MGP_CAROLIEiJ_G0027006] or Nos1 [MGP_CAROLIEiJ_G0027646]. PMID 11125020, 7515853.
- AKG + L-erythro-4-hydroxyglutamate => glutamate + 4-hydroxy-2-oxoglutarate in the cytosol. L-Erythro-4-Hydroxyglutamate:2-Oxoglutarate Aminotransferase (EC 2.6.1.1), encoded by Got1 [MGP_CAROLIEiJ_G0022980]. PMID 13948827.
- 1-pyrroline-5-carboxylate + H+ + H2O <=> L-glutamate 5-semialdehyde in the cytosol. HMR_3819 (EC 1.5.1.12), encoded by Aldh4a1 [MGP_CAROLIEiJ_G0026716].
- 1-pyrroline-5-carboxylate + 2 H+ + NADPH => NADP+ + proline in the cytosol. HMR_3833 (EC 1.5.1.2), encoded by LOC110292254 [MGP_CAROLIEiJ_G0014984] or MGP_CAROLIEiJ_G0014985 or Pycr2 [MGP_CAROLIEiJ_G0014986] or Pycr1 [MGP_CAROLIEiJ_G0017535] or Pycr3 [MGP_CAROLIEiJ_G0019903]. PMID 12514185, 2722838, 3768405, 6250440.
- AKG + O2 + proline => CO2 + succinate + trans-4-hydroxy-L-proline in the cytosol. HMR_4776 (EC 1.14.11.2), encoded by P4ha1 [MGP_CAROLIEiJ_G0015342] or P4ha2 [MGP_CAROLIEiJ_G0016353] or P4ha3 [MGP_CAROLIEiJ_G0030043].
- NAD+ + trans-4-hydroxy-L-proline => 2 H+ + L-1-pyrroline-3-hydroxy-5-carboxylate + NADH in the cytosol. HMR_4778 (EC 1.5.1.2), encoded by LOC110292254 [MGP_CAROLIEiJ_G0014984] or MGP_CAROLIEiJ_G0014985 or Pycr2 [MGP_CAROLIEiJ_G0014986] or Pycr1 [MGP_CAROLIEiJ_G0017535] or Pycr3 [MGP_CAROLIEiJ_G0019903]. PMID 12514185, 3768405, 6250440, 675382.
- NADP+ + trans-4-hydroxy-L-proline => 2 H+ + L-1-pyrroline-3-hydroxy-5-carboxylate + NADPH in the cytosol. HMR_4780 (EC 1.5.1.2), encoded by LOC110292254 [MGP_CAROLIEiJ_G0014984] or MGP_CAROLIEiJ_G0014985 or Pycr2 [MGP_CAROLIEiJ_G0014986] or Pycr1 [MGP_CAROLIEiJ_G0017535] or Pycr3 [MGP_CAROLIEiJ_G0019903]. PMID 12514185, 3768405, 6250440, 675382.
- FAD + proline => 1-pyrroline-5-carboxylate + FADH2 + H+ in the cytosol. HMR_8610 (EC 1.5.99.8), encoded by Prodh2 [MGP_CAROLIEiJ_G0029523].
- 1-pyrroline-5-carboxylate + 2 H+ + NADH => NAD+ + proline in the cytosol. HMR_3835 (EC 1.5.1.2), encoded by LOC110292254 [MGP_CAROLIEiJ_G0014984] or MGP_CAROLIEiJ_G0014985 or Pycr2 [MGP_CAROLIEiJ_G0014986] or Pycr1 [MGP_CAROLIEiJ_G0017535] or Pycr3 [MGP_CAROLIEiJ_G0019903]. PMID 12376638, 12514185, 16730026, 3768405, 6250440, 9003320.
- 1-pyrroline-5-carboxylate + 2 H+ + NADH => NAD+ + proline in the mitochondria. HMR_3837 (EC 1.5.1.2), encoded by LOC110292254 [MGP_CAROLIEiJ_G0014984] or MGP_CAROLIEiJ_G0014985 or Pycr2 [MGP_CAROLIEiJ_G0014986] or Pycr1 [MGP_CAROLIEiJ_G0017535] or Pycr3 [MGP_CAROLIEiJ_G0019903].
- 1-pyrroline-5-carboxylate + H+ + ubiquinol <=> proline + ubiquinone in the mitochondria. HMR_3838 (EC 1.5.99.8), encoded by Prodh [MGP_CAROLIEiJ_G0020536] or Prodh2 [MGP_CAROLIEiJ_G0029523]. PMID 18506409.
- AKG + O2 + proline => CO2 + succinate + trans-4-hydroxy-L-proline in the mitochondria. L-Proline, 2-Oxoglutarate:Oxygen Oxidoreductase (4-Hydroxylating) (EC 1.14.11.2), encoded by P4ha1 [MGP_CAROLIEiJ_G0015342] or P4ha2 [MGP_CAROLIEiJ_G0016353] or P4ha3 [MGP_CAROLIEiJ_G0030043].
- NAD+ + trans-4-hydroxy-L-proline => 2 H+ + L-1-pyrroline-3-hydroxy-5-carboxylate + NADH in the mitochondria. HMR_4779 (EC 1.5.1.2), encoded by LOC110292254 [MGP_CAROLIEiJ_G0014984] or MGP_CAROLIEiJ_G0014985 or Pycr2 [MGP_CAROLIEiJ_G0014986] or Pycr1 [MGP_CAROLIEiJ_G0017535] or Pycr3 [MGP_CAROLIEiJ_G0019903]. PMID 12514185, 3768405, 6250440, 675382.
- 2 H2O + L-1-pyrroline-3-hydroxy-5-carboxylate + NAD+ => H+ + L-erythro-4-hydroxyglutamate + NADH in the mitochondria. HMR_4784 (EC 1.5.1.12), encoded by Aldh4a1 [MGP_CAROLIEiJ_G0026716]. PMID 1286669, 15535970, 2211729.
- AKG + L-erythro-4-hydroxyglutamate => 4-hydroxy-2-oxoglutarate + glutamate in the mitochondria. HMR_4786 (EC 2.6.1.1, 2.6.1.23), encoded by Got1 [MGP_CAROLIEiJ_G0022980] or MGP_CAROLIEiJ_G0031432.
- 4-hydroxy-2-oxoglutarate => glyoxalate + pyruvate in the mitochondria. HMR_4787 (EC 4.1.3.16), encoded by Hoga1 [MGP_CAROLIEiJ_G0022964].
- 2 H+ + L-erythro-4-hydroxyglutamate + NADH <=> H2O + L-4-hydroxyglutamate semialdehyde + NAD+ in the mitochondria. HMR_8097 (EC 1.5.1.12), encoded by Aldh4a1 [MGP_CAROLIEiJ_G0026716].
- H+ + H2O + L-1-pyrroline-3-hydroxy-5-carboxylate <=> L-4-hydroxyglutamate semialdehyde in the mitochondria. HMR_8096 (EC 1.5.1.12), encoded by Aldh4a1 [MGP_CAROLIEiJ_G0026716].
- L-erythro-4-hydroxyglutamate + OAA => 4-hydroxy-2-oxoglutarate + aspartate in the mitochondria. HMR_8098 (EC 2.6.1.21), encoded by MGP_CAROLIEiJ_G0031432.
- 2 H2O + L-1-pyrroline-3-hydroxy-5-carboxylate + NADP+ => H+ + L-erythro-4-hydroxyglutamate + NADPH in the mitochondria. HMR_4785 (EC 1.5.1.12), encoded by Aldh4a1 [MGP_CAROLIEiJ_G0026716]. PMID 1286669, 2211729.
- NADP+ + trans-4-hydroxy-L-proline => 2 H+ + L-1-pyrroline-3-hydroxy-5-carboxylate + NADPH in the mitochondria. HMR_4781 (EC 1.5.1.2), encoded by LOC110292254 [MGP_CAROLIEiJ_G0014984] or MGP_CAROLIEiJ_G0014985 or Pycr2 [MGP_CAROLIEiJ_G0014986] or Pycr1 [MGP_CAROLIEiJ_G0017535] or Pycr3 [MGP_CAROLIEiJ_G0019903]. PMID 12514185, 3768405, 6250440, 675382.
- FAD + proline => 1-pyrroline-5-carboxylate + FADH2 + H+ in the mitochondria. HMR_8611 (EC 1.5.99.8), encoded by Prodh [MGP_CAROLIEiJ_G0020536] or Prodh2 [MGP_CAROLIEiJ_G0029523].
- 1-pyrroline-5-carboxylate + 2 H+ + NADPH => NADP+ + proline in the mitochondria. HMR_8609 (EC 1.5.1.2), encoded by LOC110292254 [MGP_CAROLIEiJ_G0014984] or MGP_CAROLIEiJ_G0014985 or Pycr2 [MGP_CAROLIEiJ_G0014986] or Pycr1 [MGP_CAROLIEiJ_G0017535] or Pycr3 [MGP_CAROLIEiJ_G0019903].